Organism: Paenarthrobacter aurescens TC1. Proteins placed by automatic annotation (unreviewed entries).

Sub-pathway: NAD(+) from deamido-NAD(+) (ammonia route)
Step 1 of 1: NAD(+) synthase (EC 6.3.1.5). Genes: nadE (AAur_0519, A1R265)
  deamido-NAD(+) + NH4(+) + ATP = AMP + diphosphate + NAD(+) + H(+) [RHEA:21188]

Sub-pathway: iminoaspartate from L-aspartate (oxidase route)
Step 1 of 1: L-aspartate oxidase (EC 1.4.3.16). Genes: nadB (AAur_2533, A1R7P2)
  L-aspartate + O2 = iminosuccinate + H2O2 [RHEA:25876]

Sub-pathway: nicotinate D-ribonucleotide from nicotinate
Step 1 of 1: nicotinate phosphoribosyltransferase (EC 6.3.4.21). Genes: AAur_2575 (A1R7T4)
  5-phospho-alpha-D-ribose 1-diphosphate + nicotinate + ATP + H2O = nicotinate beta-D-ribonucleotide + ADP + phosphate + diphosphate [RHEA:36163]

Sub-pathway: quinolinate from L-kynurenine
Step 2 of 3: kynureninase (EC 3.7.1.3). Genes: AAur_2057 (A1R6D9)
  L-kynurenine + H2O = anthranilate + L-alanine + H(+) [RHEA:16813]
  3-hydroxy-L-kynurenine + H2O = 3-hydroxyanthranilate + L-alanine + H(+) [RHEA:25143]

Sub-pathway: quinolinate from iminoaspartate
Step 1 of 1: quinolinate synthase (EC 2.5.1.72). Genes: nadA (AAur_2534, A1R7P3)
  iminosuccinate + dihydroxyacetone phosphate = quinolinate + phosphate + 2 H2O + H(+) [RHEA:25888]

Sub-pathway: nicotinate D-ribonucleotide from quinolinate
Step 1 of 1: nicotinate-nucleotide diphosphorylase (carboxylating) (EC 2.4.2.19). Genes: nadC (AAur_2532, A1R7P1)
  nicotinate beta-D-ribonucleotide + CO2 + diphosphate = quinolinate + 5-phospho-alpha-D-ribose 1-diphosphate + 2 H(+) [RHEA:12733]

Pathway: NAD(+) biosynthesis (cofactor biosynthesis) in Paenarthrobacter aurescens TC1.
